# Cellular respiration > oxidative phosphorylation > cytochrome c reductase complex > peptidase component MPP heterodimer > subunit beta

Organism: Aquilegia oxysepala
Source: MapMan bin assignment (PLAZA 5.0)

Genes assigned to this bin (2):
- Aqoxy3G03592
- Aqoxy3G00493

Identifier: 2.4.3.3.2
Parent bin: Cellular respiration > oxidative phosphorylation > cytochrome c reductase complex > peptidase component MPP heterodimer
